Lipoprotein biosynthesis (signal peptide cleavage) in Musicola paradisiaca Ech703

Class: Protein modification. Proteins placed by automatic annotation (unreviewed entries).

Other members. Genes: lspA (Dd703_0588, C6C9E8)
